A KEGG organism pathway
Organism: Dictyostelium purpureum (cellular slime mold) (Eukaryotes > Protists > Amoebozoa > Dictyostelia)
The steps and any description are KEGG's general ones. This genome's genes are matched to them by orthology.

[Reactions]
  OPC8-CoA => trans-2-Enoyl-OPC8-CoA. OPC8-CoA + FAD <=> trans-2-Enoyl-OPC8-CoA + FADH2 (R07888, EC 1.3.3.6). Catalysed by acyl-CoA oxidase: DICPUDRAFT_152296, DICPUDRAFT_158324, DICPUDRAFT_158763, DICPUDRAFT_33780, DICPUDRAFT_77698, DICPUDRAFT_97730.
  3-Oxo-OPC8-CoA => OPC6-CoA. OPC6-CoA + Acetyl-CoA <=> CoA + 3-Oxo-OPC8-CoA (R07891, EC 2.3.1.16). Catalysed by acetyl-CoA acyltransferase 1: DICPUDRAFT_93449.
  OPC6-CoA => trans-2-Enoyl-OPC6-CoA. OPC6-CoA + FAD <=> trans-2-Enoyl-OPC6-CoA + FADH2 (R07892, EC 1.3.3.6). Catalysed by acyl-CoA oxidase: DICPUDRAFT_152296, DICPUDRAFT_158324, DICPUDRAFT_158763, DICPUDRAFT_33780, DICPUDRAFT_77698, DICPUDRAFT_97730.
  3-Oxo-OPC6-CoA => OPC4-CoA. OPC4-CoA + Acetyl-CoA <=> CoA + 3-Oxo-OPC6-CoA (R07895, EC 2.3.1.16). Catalysed by acetyl-CoA acyltransferase 1: DICPUDRAFT_93449.
  OPC4-CoA => trans-2-Enoyl-OPC4-CoA. OPC4-CoA + FAD <=> trans-2-Enoyl-OPC4-CoA + FADH2 (R07896, EC 1.3.3.6). Catalysed by acyl-CoA oxidase: DICPUDRAFT_152296, DICPUDRAFT_158324, DICPUDRAFT_158763, DICPUDRAFT_33780, DICPUDRAFT_77698, DICPUDRAFT_97730.
  3-Oxo-OPC4-CoA => (+)-7-Isojasmonic acid CoA. (+)-7-Isojasmonic acid CoA + Acetyl-CoA <=> CoA + 3-Oxo-OPC4-CoA (R07899, EC 2.3.1.16). Catalysed by acetyl-CoA acyltransferase 1: DICPUDRAFT_93449.

The pathway described above: alpha-Linolenic acid metabolism - Dictyostelium purpureum (cellular slime mold)
KEGG pathway dpp00592
Class: Metabolism > Lipid metabolism
